Cytoskeleton organisation > microtubular network > Kinesin microtubule-based motor protein activities > motor protein (Kinesin-4)
Punica granatum, MapMan bin assignment (PLAZA 5.0)

Identifier: 20.1.3.3
Parent bin: Cytoskeleton organisation > microtubular network > Kinesin microtubule-based motor protein activities

Genes assigned to this bin (2):
- PGR031G0065
- PGR031G3344
